MapMan bin: Protein modification > lipidation > glycophosphatidylinositol (GPI) anchor addition > GPI pre-assembly > GPI N-acetylglucosamine transferase complex > component PIG-P
Species: Medicago truncatula
Database: MapMan bin assignment (PLAZA 5.0)
Identifier: 18.3.4.1.1.4
Parent bin: Protein modification > lipidation > glycophosphatidylinositol (GPI) anchor addition > GPI pre-assembly > GPI N-acetylglucosamine transferase complex

Genes assigned to this bin (2):
- Medtr2g022850
- Medtr2g084540
